Pathway: Biotin metabolism - Ruminiclostridium herbifermentans
KEGG pathway rher00780
Organism: Ruminiclostridium herbifermentans (Prokaryotes > Bacteria > Clostridia > Ruminiclostridium)
Derived from the reference map by orthology, which does not show that the pathway is active here.
Class: Metabolism > Metabolism of cofactors and vitamins

## Pimeloyl-ACP biosynthesis, BioC-BioH pathway, malonyl-ACP => pimeloyl-ACP (module M00572, partly present)
Step 1: Malonyl-[acyl-carrier protein] => Malonyl-[acp] methyl ester. Reaction R09543. No gene is listed for this step.
Step 2: Malonyl-[acp] methyl ester => 3-Ketoglutaryl-[acp] methyl ester. Malonyl-[acp] methyl ester + Malonyl-[acyl-carrier protein] <=> 3-Ketoglutaryl-[acp] methyl ester + CO2 + Acyl-carrier protein (R10115, EC 2.3.1.179). Catalysed by 3-oxoacyl-[acyl-carrier-protein] synthase II: fabF (EHE19_010570).
Step 3: 3-Ketoglutaryl-[acp] methyl ester => 3-Hydroxyglutaryl-[acp] methyl ester. 3-Ketoglutaryl-[acp] methyl ester + NADPH + H+ <=> 3-Hydroxyglutaryl-[acp] methyl ester + NADP+ (R10116, EC 1.1.1.100). Catalysed by 3-oxoacyl-[acyl-carrier protein] reductase: EHE19_008060, EHE19_009095, fabG (EHE19_010580).
Step 4: 3-Hydroxyglutaryl-[acp] methyl ester => Enoylglutaryl-[acp] methyl ester. 3-Hydroxyglutaryl-[acp] methyl ester <=> Enoylglutaryl-[acp] methyl ester + H2O (R10117, EC 4.2.1.59). Catalysed by 3-hydroxyacyl-[acyl-carrier-protein] dehydratase: fabZ (EHE19_002520).
Step 5: Enoylglutaryl-[acp] methyl ester => Glutaryl-[acp] methyl ester. Reaction R10118. No gene is listed for this step.
Step 6: Glutaryl-[acp] methyl ester => 3-Ketopimeloyl-[acp] methyl ester. Glutaryl-[acp] methyl ester + Malonyl-[acyl-carrier protein] <=> 3-Ketopimeloyl-[acp] methyl ester + CO2 + Acyl-carrier protein (R10119, EC 2.3.1.179). Catalysed by 3-oxoacyl-[acyl-carrier-protein] synthase II: fabF.
Step 7: 3-Ketopimeloyl-[acp] methyl ester => 3-Hydroxypimeloyl-[acp] methyl ester. 3-Ketopimeloyl-[acp] methyl ester + NADPH + H+ <=> 3-Hydroxypimeloyl-[acp] methyl ester + NADP+ (R10120, EC 1.1.1.100). Catalysed by 3-oxoacyl-[acyl-carrier protein] reductase: EHE19_008060, EHE19_009095, fabG.
Step 8: 3-Hydroxypimeloyl-[acp] methyl ester => Enoylpimeloyl-[acp] methyl ester. 3-Hydroxypimeloyl-[acp] methyl ester <=> Enoylpimeloyl-[acp] methyl ester + H2O (R10121, EC 4.2.1.59). Catalysed by 3-hydroxyacyl-[acyl-carrier-protein] dehydratase: fabZ.
Step 9: Enoylpimeloyl-[acp] methyl ester => Pimeloyl-[acyl-carrier protein] methyl ester. Reaction R10122. No gene is listed for this step.
Step 10: Pimeloyl-[acyl-carrier protein] methyl ester => Pimeloyl-[acyl-carrier protein]. Reaction R09725. No gene is listed for this step.

## Further reactions
* Dethiobiotin => Biotin. Dethiobiotin + Sulfur donor + 2 S-Adenosyl-L-methionine + 2 e- + 2 H+ <=> Biotin + 2 L-Methionine + 2 5'-Deoxyadenosine (R01078, EC 2.8.1.6). Catalysed by biotin synthase: hydE (EHE19_002455), bioB (EHE19_005145).
* Biotin => Biotinyl-5'-AMP. ATP + Biotin <=> Diphosphate + Biotinyl-5'-AMP (R01074, EC 6.3.4.15). Catalysed by BirA family transcriptional regulator, biotin operon repressor / biotin---[acetyl-CoA-carboxylase] ligase: EHE19_000945.
* Biotinyl-5'-AMP => Holo-[carboxylase]. Biotinyl-5'-AMP + Apo-[carboxylase] <=> AMP + Holo-[carboxylase] (R05145, EC 6.3.4.15). Catalysed by BirA family transcriptional regulator, biotin operon repressor / biotin---[acetyl-CoA-carboxylase] ligase: EHE19_000945.
